# Drug metabolism - cytochrome P450 - Culex pipiens pallens (northern house mosquito)
KEGG pathway cpii00982
Organism: Culex pipiens pallens (northern house mosquito) (Eukaryotes > Animals > Insects > Diptera)
Projected from a reference pathway through KEGG orthologs, so not all of it need apply to this organism.
Class: Metabolism > Xenobiotics biodegradation and metabolism

Reactions:
- Morphine (BAN) => Morphine-3-glucuronide. Morphine + UDP-glucuronate <=> Morphine-3-glucuronide + UDP (R08262, EC 2.4.1.17). Catalysed by glucuronosyltransferase: 120414490, 120424426, 120424428, 120425576, 120425967, 120427935, 120419729, 120420762, 120420795, 120412652, 120412654, 120421399, 120421900, 120421901, 120421902, 120431760, 120422593, 120422626, 120423373, 120415707.
- Morphine (BAN) => Morphine-6-glucuronide. Morphine + UDP-glucuronate <=> Morphine-6-glucuronide + UDP (R08263, EC 2.4.1.17). Catalysed by glucuronosyltransferase: 120414490, 120424426, 120424428, 120425576, 120425967, 120427935, 120419729, 120420762, 120420795, 120412652, 120412654, 120421399, 120421900, 120421901, 120421902, 120431760, 120422593, 120422626, 120423373, 120415707.
- Codeine (USP) => Codeine-6-glucuronide. UDP-glucuronate + Codeine <=> UDP + Codeine-6-glucuronide (R08261, EC 2.4.1.17). Catalysed by glucuronosyltransferase: 120414490, 120424426, 120424428, 120425576, 120425967, 120427935, 120419729, 120420762, 120420795, 120412652, 120412654, 120421399, 120421900, 120421901, 120421902, 120431760, 120422593, 120422626, 120423373, 120415707.
- Aldophosphamide => 4-Glutathionyl cyclophosphamide. Aldophosphamide + Glutathione <=> 4-Glutathionyl cyclophosphamide + H2O (R08280, EC 2.5.1.18). Catalysed by glutathione S-transferase: 120424309, 120424312, 120424313, 120415926, 120417692, 120418642, 120428273, 120428274, 120428276, 120428277, 120428278, 120428279, 120428281, 120428282, gfzf (120429234), 120420490, 120432098, 120432099, 120432100, 120432246, 120422434, 120422437, 120422440, 120422449, 120422459, 120432290, 120432291, 120432292, 120413900, 120423134, 120423144, 120423181, 120423329, 120423333, 120423342; prostaglandin-H2 D-isomerase / glutathione transferase: GstS1 (120424451).
- Aldophosphamide => Alcophosphamide. Aldophosphamide + NADH + H+ <=> Alcophosphamide + NAD+ (R08281, EC 1.1.1.1). Catalysed by S-(hydroxymethyl)glutathione dehydrogenase / alcohol dehydrogenase: Fdh (120416657).
- 2-Phenyl-1,3-propanediol monocarbamate => 3-Carbamoyl-2-phenylpropionaldehyde. 2-Phenyl-1,3-propanediol monocarbamate + NAD+ <=> 3-Carbamoyl-2-phenylpropionaldehyde + NADH + H+ (R08306, EC 1.1.1.1). Catalysed by S-(hydroxymethyl)glutathione dehydrogenase / alcohol dehydrogenase: Fdh.
- 4-Hydroxy-5-phenyltetrahydro-1,3-oxazin-2-one => 5-Phenyl-1,3-oxazinane-2,4-dione. 4-Hydroxy-5-phenyltetrahydro-1,3-oxazin-2-one + NAD+ <=> 5-Phenyl-1,3-oxazinane-2,4-dione + NADH + H+ (R08310, EC 1.1.1.1). Catalysed by S-(hydroxymethyl)glutathione dehydrogenase / alcohol dehydrogenase: Fdh.
- Didemethylcitalopram => Citalopram aldehyde. Didemethylcitalopram + H2O + Oxygen <=> Citalopram aldehyde + Ammonia + Hydrogen peroxide (R08348, EC 1.4.3.4). Catalysed by monoamine oxidase: shps (120425840).
- Demethylcitalopram => Citalopram aldehyde. Demethylcitalopram + Oxygen + H2O <=> Citalopram aldehyde + Methylamine + Hydrogen peroxide (R08347, EC 1.4.3.4). Catalysed by monoamine oxidase: shps.
- Citalopram (USP/INN) => Citalopram aldehyde. Citalopram + Oxygen + H2O <=> Citalopram aldehyde + Dimethylamine + Hydrogen peroxide (R08346, EC 1.4.3.4). Catalysed by monoamine oxidase: shps.

Compounds on the reference map, across all species:
Acrolein; Morphine; Hydroxytamoxifen; Codeine; Chloroacetaldehyde; Carbamazepine; Ifosfamide; Lidocaine; Tamoxifen; Methadone; Valproic acid; Oxcarbazepine; 10-Hydroxycarbazepine; Dihydroxycarbazepine; Carbamazepine-10,11-epoxide; Felbamate; Citalopram; 4-Hydroxycyclophosphamide; 4-Ketocyclophosphamide; Aldophosphamide; Carboxyphosphamide; Phosphoramide mustard; Cyclophosphamide; Levomethadyl acetate; 2,6-Dimethylaniline; 4-Glutathionyl cyclophosphamide; Normorphine; alpha-Hydroxytamoxifen; Tamoxifen N-oxide; N-Desmethyltamoxifen; Endoxifen; N,N-Didesmethyltamoxifen; alpha-Hydroxy-N-desmethyltamoxifen; Dechloroethylcyclophosphamide; Alcophosphamide; Nornitrogen mustard; 4-Hydroxyifosfamide; 4-Ketoifosfamide; 2-Dechloroethylifosfamide; Aldoifosfamide; Carboxyifosfamide; Alcoifosfamide; Isophosphoramide mustard; 3-Hydroxylidocaine; Monoethylglycinexylidide; Glycinexylidide; 4-Hydroxy-2,6-dimethylaniline; 2-Amino-3-methylbenzoate; 3-Hydroxymonoethylglycinexylidide; Norcodeine; Codeine-6-glucuronide; Morphine-6-glucuronide; 2-Hydroxyfelbamate; p-Hydroxyfelbamate; 2-Phenyl-1,3-propanediol monocarbamate; 3-Carbamoyl-2-phenylpropionaldehyde; 3-Carbamoyl-2-phenylpropionic acid; Atropaldehyde; 4-Hydroxy-5-phenyltetrahydro-1,3-oxazin-2-one; 5-Phenyl-1,3-oxazinane-2,4-dione; 2-Hydroxycarbamazepine; 3-Hydroxycarbamazepine; 2,3-Dihydroxycarbamazepine; 2-Hydroxyiminostilbene; 2H-Dibenz[b,f]azepin-2-one; Carbamazepine-o-quinone; Citalopram N-oxide; Demethylcitalopram; Didemethylcitalopram; Citalopram propionic acid; Citalopram aldehyde; Morphine-3-glucuronide; 2-n-Propyl-4-pentenoic acid; 4-Hydroxyvalproic acid; 5-Hydroxyvalproic acid; 3-Hydroxyvalproic acid; 3-Oxovalproic acid; 2-n-Propyl-2-pentenoic acid; 2-n-Propyl-3-pentenoic acid; 2-n-Propyl-4-oxopentanoic acid; 2-Propyl-2,4-pentadienoic acid; 2-Propylsuccinic acid; 2-Propylglutaric acid; 2-Ethylidene-1,5-dimethyl-3,3-diphenylpyrrolidine; 2-Ethyl-5-methyl-3,3-diphenyl-1-pyrroline; L-alpha-Acetyl-N-normethadol; L-alpha-Acetyl-N,N-dinormethadol
